# Cationic antimicrobial peptide (CAMP) resistance - Thiocapsa sp. M50B4
KEGG pathway thim01503
Organism: Thiocapsa sp. M50B4 (Prokaryotes > Bacteria > other Gammaproteobacteria > Thiocapsa)
The steps and any description are KEGG's general ones. This genome's genes are matched to them by orthology.
Class: Human Diseases > Drug resistance: antimicrobial

Interactions and regulation (reference wiring, genes placed by orthology)
- C18G peptide activates KFB96_11155 [phoQ].
- KFB96_11155 [phoQ] activates KFB96_11150 [phoP].
- KFB96_03785 [acrA] group (KFB96_03785 [acrA], KFB96_05175 [acrA], KFB96_09485 [acrA], KFB96_09995 [acrA], KFB96_16420 [acrA], KFB96_21410 [acrA], KFB96_22405 [acrA], KFB96_24140 [acrA]) binds KFB96_03780 [acrB] group (KFB96_03780 [acrB], KFB96_08620 [acrB], KFB96_09495 [acrB], KFB96_10000 [acrB], KFB96_16415 [acrB], KFB96_20405 [acrB], KFB96_22410 [acrB], KFB96_24130 [acrB]).
- The complex of KFB96_03785 [acrA] group + KFB96_03780 [acrB] group binds KFB96_03425 [tolC].
- lpxA activates KDO2-lipid A.

Genes
- KFB96_11155: GHKL domain-containing protein [K07637; EC 2.7.13.3]
- KFB96_11150: response regulator transcription factor [K07660]
- KFB96_02220: N-acetylmuramoyl-L-alanine amidase [K01448; EC 3.5.1.28]
- KFB96_02790: N-acetylmuramoyl-L-alanine amidase [K01448; EC 3.5.1.28]
- KFB96_05020: Do family serine endopeptidase [K04771; EC 3.4.21.107]
- KFB96_09015: DegQ family serine endoprotease [K04771; EC 3.4.21.107]
- KFB96_13450: Do family serine endopeptidase [K04771; EC 3.4.21.107]
- KFB96_10825: thiol:disulfide interchange protein DsbA/DsbL [K03673; EC 1.8.4.15]
- KFB96_03785: efflux RND transporter periplasmic adaptor subunit [K03585]
- KFB96_05175: efflux RND transporter periplasmic adaptor subunit [K03585]
- KFB96_09485: efflux RND transporter periplasmic adaptor subunit [K03585]
- KFB96_09995: efflux RND transporter periplasmic adaptor subunit [K03585]
- KFB96_16420: efflux RND transporter periplasmic adaptor subunit [K03585]
- KFB96_21410: efflux RND transporter periplasmic adaptor subunit [K03585]
- KFB96_22405: efflux RND transporter periplasmic adaptor subunit [K03585]
- KFB96_24140: efflux RND transporter periplasmic adaptor subunit [K03585]
- KFB96_03780: efflux RND transporter permease subunit [K18138]
- KFB96_08620: efflux RND transporter permease subunit [K18138]
- KFB96_09495: efflux RND transporter permease subunit [K18138]
- KFB96_10000: multidrug efflux RND transporter permease subunit [K18138]
- KFB96_16415: efflux RND transporter permease subunit [K18138]
- KFB96_20405: efflux RND transporter permease subunit [K18138]
- KFB96_22410: multidrug efflux RND transporter permease subunit [K18138]
- KFB96_24130: efflux RND transporter permease subunit [K18138]
- KFB96_03425: TolC family outer membrane protein [K12340]
- lpxA (KFB96_05195): acyl-ACP--UDP-N-acetylglucosamine O-acyltransferase [K00677; EC 2.3.1.129]
- lpxA (KFB96_18410): acyl-ACP--UDP-N-acetylglucosamine O-acyltransferase [K00677; EC 2.3.1.129]
- KFB96_02825: trypsin-like peptidase domain-containing protein
